A KEGG organism pathway
Organism: Vagococcus intermedius (Prokaryotes > Bacteria > Bacilli > Vagococcus)
Projected from a reference pathway through KEGG orthologs, so not all of it need apply to this organism.

Reactions:
Daidzin => Daidzein. Daidzin + H2O <=> Daidzein + beta-D-Glucose (R13051, EC 3.2.1.21). Catalysed by beta-glucosidase: OL234_03495, bglX (OL234_07595).
Genistin => Genistein. Genistin + H2O <=> Genistein + beta-D-Glucose (R13052, EC 3.2.1.21). Catalysed by beta-glucosidase: OL234_03495, bglX.
Isoquercitrin => Quercetin. Isoquercitrin + H2O <=> Quercetin + beta-D-Glucose (R13065, EC 3.2.1.21). Catalysed by beta-glucosidase: OL234_03495, bglX.
Naringenin 7-O-beta-D-glucoside => Naringenin. Naringenin 7-O-beta-D-glucoside + H2O <=> Naringenin + beta-D-Glucose (R13081, EC 3.2.1.21). Catalysed by beta-glucosidase: OL234_03495, bglX.

This pathway is Degradation of flavonoids - Vagococcus intermedius.
KEGG pathway vie00946
Class: Metabolism > Biosynthesis of other secondary metabolites
